Organism: Phaseolus vulgaris
Source: PlantRegMap
Method: promoter scan with the factor's binding motif, no further support

Genes with the motif in their promoter (287):
Phvul.002G100100, Phvul.004G055900, Phvul.008G006400, Phvul.006G187700, Phvul.001G108000, Phvul.005G099000, Phvul.005G007300, Phvul.003G070900, Phvul.004G107200, Phvul.010G110800, Phvul.002G038700, Phvul.004G177600, Phvul.009G227000, Phvul.007G145800, Phvul.001G125200, Phvul.010G074600, Phvul.002G310600, Phvul.002G174000, Phvul.001G120900, Phvul.002G089700, Phvul.005G007400, Phvul.001G132300, Phvul.009G240700, Phvul.010G041200, Phvul.003G228900,
Phvul.003G071500, Phvul.001G086400, Phvul.003G127600, Phvul.011G103900, Phvul.011G138100, Phvul.007G002100, Phvul.006G037300, Phvul.007G220700, Phvul.009G058400, Phvul.L006400, Phvul.008G167700, Phvul.001G133100, Phvul.003G063100, Phvul.009G187500, Phvul.008G264100, Phvul.004G069000, Phvul.009G038900, Phvul.001G160600, Phvul.005G042300, Phvul.006G041200, Phvul.003G011500, Phvul.001G132600, Phvul.008G218100, Phvul.007G266600, Phvul.005G132600,
Phvul.003G129700, Phvul.011G148200, Phvul.010G029800, Phvul.007G212600, Phvul.011G113000, Phvul.011G073200, Phvul.008G077700, Phvul.008G108000, Phvul.005G091000, Phvul.008G101300, Phvul.010G137900, Phvul.001G107800, Phvul.001G163700, Phvul.010G129600, Phvul.011G049300, Phvul.008G230300, Phvul.006G211100, Phvul.003G055100, Phvul.008G016800, Phvul.006G094100, Phvul.004G140500, Phvul.004G164600, Phvul.002G288400, Phvul.001G132500, Phvul.008G108400,
Phvul.001G257700, Phvul.005G076600, Phvul.001G122400, Phvul.010G026100, Phvul.010G138000, Phvul.002G077900, Phvul.005G184400, Phvul.001G212300, Phvul.005G109300, Phvul.002G301700, Phvul.004G014000, Phvul.009G198300, Phvul.008G233400, Phvul.008G280400, Phvul.007G051400, Phvul.003G188300, Phvul.008G008000, Phvul.001G056000, Phvul.001G148300, Phvul.006G068700, Phvul.001G084400, Phvul.007G220100, Phvul.011G094800, Phvul.005G021400, Phvul.009G178700,
Phvul.003G026600, Phvul.003G076600, Phvul.006G095100, Phvul.007G058700, Phvul.006G044200, Phvul.008G240500, Phvul.003G071400, Phvul.008G171400, Phvul.009G156900, Phvul.007G216900, Phvul.002G204400, Phvul.009G022100, Phvul.007G136100, Phvul.001G116000, Phvul.011G132300, Phvul.001G076800, Phvul.011G094400, Phvul.002G093300, Phvul.011G207800, Phvul.008G165700, Phvul.008G171300, Phvul.004G033700, Phvul.007G030100, Phvul.006G066800, Phvul.008G148400,
Phvul.001G132700, Phvul.001G126900, Phvul.010G023800, Phvul.006G030300, Phvul.007G126100, Phvul.010G018400, Phvul.007G036700, Phvul.011G026200, Phvul.003G074300, Phvul.001G264200, Phvul.007G201900, Phvul.006G199600, Phvul.007G058900, Phvul.009G259100, Phvul.008G014600, Phvul.002G331600, Phvul.011G047000, Phvul.008G042900, Phvul.005G045700, Phvul.010G094900, Phvul.011G133400, Phvul.002G078500, Phvul.010G063100, Phvul.010G028200, Phvul.007G266900,
Phvul.009G022200, Phvul.003G295700, Phvul.002G188000, Phvul.002G248600, Phvul.008G014700, Phvul.005G118200, Phvul.008G126800, Phvul.005G001400, Phvul.008G065400, Phvul.010G082800, Phvul.004G164500, Phvul.001G041900, Phvul.008G231400, Phvul.002G044100, Phvul.004G100300, Phvul.009G176700, Phvul.002G221100, Phvul.003G205900, Phvul.004G013200, Phvul.008G101100, Phvul.006G174400, Phvul.008G127200, Phvul.007G065900, Phvul.011G008000, Phvul.002G094500,
Phvul.002G214200, Phvul.007G093100, Phvul.008G012200, Phvul.011G108100, Phvul.003G105000, Phvul.006G208100, Phvul.009G133500, Phvul.007G277600, Phvul.008G164800, Phvul.004G029700, Phvul.009G087000, Phvul.003G185600, Phvul.001G165800, Phvul.010G154100, Phvul.008G033200, Phvul.008G040800, Phvul.001G136300, Phvul.003G012300, Phvul.005G153200, Phvul.011G067400, Phvul.007G161100, Phvul.005G007500, Phvul.008G157800, Phvul.004G008600, Phvul.008G077800,
Phvul.007G029400, Phvul.001G074500, Phvul.002G165200, Phvul.010G028100, Phvul.006G205500, Phvul.003G126800, Phvul.007G033900, Phvul.002G076500, Phvul.003G080500, Phvul.005G046000, Phvul.009G203400, Phvul.007G243200, Phvul.005G054400, Phvul.004G113300, Phvul.003G014100, Phvul.010G148100, Phvul.006G044300, Phvul.010G026000, Phvul.002G067300, Phvul.004G070800, Phvul.008G291700, Phvul.010G028800, Phvul.008G124600, Phvul.010G029400, Phvul.003G022400,
Phvul.006G068900, Phvul.008G238400, Phvul.002G194500, Phvul.007G049100, Phvul.006G140200, Phvul.010G074000, Phvul.007G171100, Phvul.007G030300, Phvul.006G023400, Phvul.011G138200, Phvul.007G075100, Phvul.006G147000, Phvul.011G179500, Phvul.007G202000, Phvul.002G315400, Phvul.006G004100, Phvul.004G058100, Phvul.002G100900, Phvul.005G018000, Phvul.003G206800, Phvul.002G151900, Phvul.005G146200, Phvul.004G147600, Phvul.008G135300, Phvul.010G028400,
Phvul.002G039200, Phvul.008G109400, Phvul.002G223200, Phvul.011G103100, Phvul.005G068300, Phvul.005G185800, Phvul.004G029500, Phvul.007G178000, Phvul.003G193500, Phvul.001G181700, Phvul.L005700, Phvul.008G243700, Phvul.010G145000, Phvul.006G172400, Phvul.007G267300, Phvul.008G277000, Phvul.006G210900, Phvul.003G014200, Phvul.004G061800, Phvul.009G012300, Phvul.006G170900, Phvul.008G092000, Phvul.007G078500, Phvul.005G030800, Phvul.007G256000,
Phvul.010G026300, Phvul.003G156200, Phvul.005G008600, Phvul.006G164000, Phvul.006G019300, Phvul.004G015600, Phvul.008G006200, Phvul.006G173100, Phvul.010G029100, Phvul.006G026700, Phvul.003G256400, Phvul.009G002400

Regulon: Phvul.006G111700 targets
